MapMan bin: Protein modification > phosphorylation > TKL protein kinase superfamily > LRR-VI protein kinase families
Species: Vanilla planifolia
Database: MapMan bin assignment (PLAZA 5.0)
Identifier: 18.4.1.6
Parent bin: Protein modification > phosphorylation > TKL protein kinase superfamily
Child terms with annotated genes: Protein modification > phosphorylation > TKL protein kinase superfamily > LRR-VI protein kinase families > protein kinase (LRR-VI-1) (4); Protein modification > phosphorylation > TKL protein kinase superfamily > LRR-VI protein kinase families > protein kinase (LRR-VI-2) (7)

Protein modification > phosphorylation > TKL protein kinase superfamily > LRR-VI protein kinase families > protein kinase (LRR-VI-1) (4):
- HPP92_009957
- HPP92_002809
- HPP92_005180
- HPP92_017660

Protein modification > phosphorylation > TKL protein kinase superfamily > LRR-VI protein kinase families > protein kinase (LRR-VI-2) (7):
- HPP92_001498
- HPP92_018098
- HPP92_026756
- HPP92_019100
- HPP92_001125
- HPP92_020190
- HPP92_007566
